Organism: Agromyces intestinalis. Proteins placed by automatic annotation (unreviewed entries).

Sub-pathway: menaquinol from 1,4-dihydroxy-2-naphthoate
Step 1 of 2: 1,4-dihydroxy-2-naphthoate polyprenyltransferase (EC 2.5.1.74). Genes: menA (FLP10_06640, A0A5C1YDF3)
  an all-trans-polyprenyl diphosphate + 1,4-dihydroxy-2-naphthoate + H(+) = a 2-demethylmenaquinol + CO2 + diphosphate [RHEA:26478]
Step 2 of 2: demethylmenaquinone methyltransferase (EC 2.1.1.163). Genes: menG (FLP10_06600, A0A5C1YGG7)
  a 2-demethylmenaquinol + S-adenosyl-L-methionine = a menaquinol + S-adenosyl-L-homocysteine + H(+) [RHEA:42640]

Not placed at a step:
Member: o-succinylbenzoate synthase (EC 4.2.1.113). Genes: menC (FLP10_06660, A0A5C1YDJ2)
  (1R,6R)-6-hydroxy-2-succinyl-cyclohexa-2,4-diene-1-carboxylate = 2-succinylbenzoate + H2O [RHEA:10196]
Member: 2-succinyl-5-enolpyruvyl-6-hydroxy-3-cyclohexene-1-carboxylic-acid synthase (EC 2.2.1.9). Genes: menD (FLP10_06625, A0A5C1YF94)
  isochorismate + 2-oxoglutarate + H(+) = 5-enolpyruvoyl-6-hydroxy-2-succinyl-cyclohex-3-ene-1-carboxylate + CO2 [RHEA:25593]
Member: 1,4-dihydroxy-2-naphthoyl-CoA synthase (EC 4.1.3.36). Genes: menB (FLP10_06650, A0A5C1YDK7)
  2-succinylbenzoyl-CoA + H(+) = 1,4-dihydroxy-2-naphthoyl-CoA + H2O [RHEA:26562]
Other members. Genes: menC (FLP10_05225, A0A5C1YGK8)

Pathway: menaquinone biosynthesis (quinol/quinone metabolism) in Agromyces intestinalis.
